AGORA2 Bifidobacterium longum ERR2230052: Reactions with no subsystem
Organism: Bifidobacterium longum ERR2230052
3 reactions and 6 genes.

reaction | equation | compartment | EC | gene rule | PMID
ATP synthase (four protons for one ATP) | ADP [cytosol] + 4 H+ [extracellular space] + phosphate [cytosol] → ATP [cytosol] + H2O [cytosol] + 3 H+ [cytosol] | several | 3.6.3.14 | ERR2230052.contigs.RAST.CDS.1437 and unknown genes and ERR2230052.contigs.RAST.CDS.1435 and unknown genes and ERR2230052.contigs.RAST.CDS.1436 and ERR2230052.contigs.RAST.CDS.1434 and ERR2230052.contigs.RAST.CDS.1433 | -
ferredoxin oxidoreductase | Reduced ferredoxin + NADP+ ⇌ Oxidized ferredoxin + H+ + NADPH | cytosol | 1.18.1.2 | ERR2230052.contigs.RAST.CDS.1598 | -
bio1 | 0.0030965 10-Formyltetrahydrofolate + 0.0030965 2-Demethylmenaquinone 8 + 0.0030965 5-Methyltetrahydrofolate + 0.0030965 acyl carrier protein + 0.025011 Peptidoglycan polymer (n subunits) + 0.0030965 Adenosylcobalamin + 0.42793 L-alanine + 0.0030965 S-Adenosyl-L-methionine + 0.2467 L-arginine + 0.20083 L-asparagine + 0.20083 L-aspartate + 40.1102 ATP + 0.0030965 calcium(2+) + 0.0030965 Chloride + 0.010648 cardiolipin (tetraoctadecanoyl, n-C18:0) + 0.010648 cardiolipin (14-methyl-hexadecanoyl, anteiso-C17) + 0.010648 cardiolipin (15-methyl-hexadecanoyl, iso-C17) + 0.0030965 CoA + 0.0030965 Co2+ + 0.084104 CTP + 0.0030965 Cu2+ + 0.076147 L-cysteine + 0.012825 dATP + 0.019213 dCTP + 0.019213 dGTP + DNA replication + 0.012825 dTTP + 0.0030965 FAD + 0.0030965 Fe2+ + 0.0030965 Fe3+ + 0.21909 L-glutamine + 0.21909 L-glutamate + 0.50987 Glycine + 0.001806 glycerol teichoic acid (n=45), linked, unsubstituted + 0.001806 glycerol teichoic acid (n=45), linked, D-ala substituted + 0.001806 glycerol teichoic acid (n=45), linked, glucose substituted + 0.0030965 Reduced glutathione + 0.13541 GTP + 35.5403 H2O + 0.079264 L-histidine + 0.2418 L-isoleucine + 0.0030965 potassium + 0.37539 L-leucine + 0.28544 L-lysine + 0.1278 L-methionine + 0.0030965 magnesium + 0.0030965 Mn2+ + 0.0030965 Menaquinone 8 + 0.0030965 NAD+ + 0.0030965 NADP+ + 0.010648 phosphatidylethanolamine (dioctadecanoyl, n-C18:0) + 0.010648 Phosphatidylethanolamine (14-methyl-hexadecanoyl, anteiso-C17) + 0.010648 Phosphatidylethanolamine (15-methyl-hexadecanoyl, iso-C17) + 0.010648 Phosphatidylglycerol (dioctadecanoyl, n-C18:0) + 0.010648 Phosphatidylglycerol (14-methyl-hexadecanoyl, anteiso-C17) + 0.010648 Phosphatidylglycerol (15-methyl-hexadecanoyl, iso-C17) + 0.15452 L-phenylalanine + 0.0030965 Protoheme + 0.18435 L-proline + Protein biosynthesis + 0.0030965 Putrescine + 0.0030965 Pyridoxal 5-phosphate + 0.0030965 Ubiquinone-8 + 0.0030965 Riboflavin + RNA transcription + 0.17946 L-serine + 0.0030965 Siroheme + 0.0030965 sulfate + 0.0030965 Spermidine + 0.001885 minor teichoic acid (acetylgalactosamine glucose phosphate, n=30) + 0.0030965 5,6,7,8-Tetrahydrofolate + 0.0030965 Thiamine diphosphate + 0.21107 L-threonine + 0.047202 L-tryptophan + 0.12068 L-tyrosine + 0.025011 Undecaprenyl diphosphate + 0.090832 UTP + 0.35223 L-valine + 0.0030965 Zinc → 0.025011 Peptidoglycan polymer (n-1 subunits) + 40 ADP + 0.0030965 apoprotein + Produced biomass + 0.0030965 Cobinamide + 0.0030965 5,6-Dimethylbenzimidazole + 40 H+ + 39.9969 phosphate + 0.48459 Diphosphate | cytosol | - | - | -

Genes: ERR2230052.contigs.RAST.CDS.1437, ERR2230052.contigs.RAST.CDS.1435, ERR2230052.contigs.RAST.CDS.1436, ERR2230052.contigs.RAST.CDS.1434, ERR2230052.contigs.RAST.CDS.1433, ERR2230052.contigs.RAST.CDS.1598